Organism: Mus musculus (translated from human by orthology)
Evidence: text mining, prediction, high-throughput screens or automatic expansion of pathway diagrams; not curated as such by hand

Text-mined or predicted regulation:
Transcription factors without a cited paper, each regulates transcription of [this gene product]: Cebpa, Ctcf, Fos, Hnf4a, Prdm14, Stat1, Tfap2c [PAZAR, DoRothEA confidence D]; Egr1 [JASPAR, PAZAR, DoRothEA confidence C]; Esr2 [ReMap, DoRothEA confidence D]

Target: Zcchc12
Identifier: Q9CZA5
Protein name: Zinc finger CCHC domain-containing protein 12